Organism: Ornithinimicrobium ciconiae. Proteins placed by automatic annotation (unreviewed entries).

Member: diacylglycerol O-acyltransferase (EC 2.3.1.20). Genes: FNH13_13525 (A0A516GCY2), FNH13_14965 (A0A516GD86)
  an acyl-CoA + a 1,2-diacyl-sn-glycerol = a triacyl-sn-glycerol + CoA [RHEA:10868]

Pathway: triacylglycerol biosynthesis (glycerolipid metabolism) in Ornithinimicrobium ciconiae.
